Organism: Utricularia gibba
Source: MapMan bin assignment (PLAZA 5.0)

Genes assigned to this bin (1):
- unitig_0.g2831

MapMan bin: RNA biosynthesis > RNA polymerase III-dependent transcription > TFIIIe transcription factor complex > component RPC34
Identifier: 15.4.5.2
Parent bin: RNA biosynthesis > RNA polymerase III-dependent transcription > TFIIIe transcription factor complex
